Organism: Citrus clementina
Source: MapMan bin assignment (PLAZA 5.0)

NAD-dependent glycerol-3-phosphate dehydrogenase (2):
LOC18031349, LOC18045065

Glycerol-3-phosphate acyltransferase (5):
LOC18037960, LOC18039072, LOC18043796, LOC18043939, LOC18045890

Glycerol-3-phosphate acyltransferase (1):
- LOC18035608 (glycerol-3-phosphate acyltransferase 9)

Lysophosphatidate acyltransferase (5):
Ciclev10003838m.g, LOC18031756, LOC18034331, LOC18041728, LOC18051592

MapMan bin: Lipid metabolism > glycerolipid biosynthesis > phosphatidate > endoplasmic reticulum phosphatidate biosynthesis
Identifier: 5.2.1.2
Parent bin: Lipid metabolism > glycerolipid biosynthesis > phosphatidate
Child terms with annotated genes: Lipid metabolism > glycerolipid biosynthesis > phosphatidate > endoplasmic reticulum phosphatidate biosynthesis > NAD-dependent glycerol-3-phosphate dehydrogenase (2); Lipid metabolism > glycerolipid biosynthesis > phosphatidate > endoplasmic reticulum phosphatidate biosynthesis > glycerol-3-phosphate acyltransferase (GPAT4-8) (5); Lipid metabolism > glycerolipid biosynthesis > phosphatidate > endoplasmic reticulum phosphatidate biosynthesis > glycerol-3-phosphate acyltransferase (GPAT9) (1); Lipid metabolism > glycerolipid biosynthesis > phosphatidate > endoplasmic reticulum phosphatidate biosynthesis > lysophosphatidate acyltransferase (LPAT) (5)
